# Purine metabolism - Acinetobacter lanii
KEGG pathway alj00230
Organism: Acinetobacter lanii (Prokaryotes > Bacteria > other Gammaproteobacteria > Acinetobacter)
The steps and any description are KEGG's general ones. This genome's genes are matched to them by orthology.
Class: Metabolism > Nucleotide metabolism

De novo purine biosynthesis, PRPP + glutamine => IMP (module M00048, complete in this genome)
1) 5-Phospho-alpha-D-ribose 1-diphosphate + L-Glutamine => 5-Phosphoribosylamine. 5-Phosphoribosylamine + Diphosphate + L-Glutamate <=> L-Glutamine + 5-Phospho-alpha-D-ribose 1-diphosphate + H2O (R01072, EC 2.4.2.14). Catalysed by amidophosphoribosyltransferase: purF (G8D99_05425).
2) 5-Phosphoribosylamine => 5'-Phosphoribosylglycinamide. ATP + 5-Phosphoribosylamine + Glycine <=> ADP + Orthophosphate + 5'-Phosphoribosylglycinamide (R04144, EC 6.3.4.13). Catalysed by phosphoribosylamine---glycine ligase: purD (G8D99_05600).
3) 5'-Phosphoribosylglycinamide => 5'-Phosphoribosyl-N-formylglycinamide. 10-Formyltetrahydrofolate + 5'-Phosphoribosylglycinamide <=> Tetrahydrofolate + 5'-Phosphoribosyl-N-formylglycinamide (R04325, EC 2.1.2.2). Catalysed by phosphoribosylglycinamide formyltransferase 1: G8D99_10625. Alternatively: Formate + ATP + 5'-Phosphoribosylglycinamide <=> ADP + Orthophosphate + 5'-Phosphoribosyl-N-formylglycinamide (R06974, EC 6.3.1.21). Catalysed by phosphoribosylglycinamide formyltransferase 2: purT (G8D99_06120).
4) 5'-Phosphoribosyl-N-formylglycinamide => 2-(Formamido)-N1-(5'-phosphoribosyl)acetamidine. ATP + 5'-Phosphoribosyl-N-formylglycinamide + L-Glutamine + H2O <=> ADP + Orthophosphate + 2-(Formamido)-N1-(5'-phosphoribosyl)acetamidine + L-Glutamate (R04463, EC 6.3.5.3). Catalysed by phosphoribosylformylglycinamidine synthase: purL (G8D99_10175).
5) 2-(Formamido)-N1-(5'-phosphoribosyl)acetamidine => Aminoimidazole ribotide. ATP + 2-(Formamido)-N1-(5'-phosphoribosyl)acetamidine <=> ADP + Orthophosphate + Aminoimidazole ribotide (R04208, EC 6.3.3.1). Catalysed by phosphoribosylformylglycinamidine cyclo-ligase: purM (G8D99_10620).
6) Aminoimidazole ribotide => 5-Carboxyamino-1-(5-phospho-D-ribosyl)imidazole. ATP + Aminoimidazole ribotide + HCO3- <=> ADP + Orthophosphate + 5-Carboxyamino-1-(5-phospho-D-ribosyl)imidazole (R07404, EC 6.3.4.18). Catalysed by 5-(carboxyamino)imidazole ribonucleotide synthase: G8D99_15400.
7) 5-Carboxyamino-1-(5-phospho-D-ribosyl)imidazole <=> 1-(5-Phospho-D-ribosyl)-5-amino-4-imidazolecarboxylate (R07405, EC 5.4.99.18). Catalysed by 5-(carboxyamino)imidazole ribonucleotide mutase: purE (G8D99_15405).
8) 1-(5-Phospho-D-ribosyl)-5-amino-4-imidazolecarboxylate <=> 1-(5'-Phosphoribosyl)-5-amino-4-(N-succinocarboxamide)-imidazole. ATP + 1-(5-Phospho-D-ribosyl)-5-amino-4-imidazolecarboxylate + L-Aspartate <=> ADP + Orthophosphate + 1-(5'-Phosphoribosyl)-5-amino-4-(N-succinocarboxamide)-imidazole (R04591, EC 6.3.2.6). Catalysed by phosphoribosylaminoimidazole-succinocarboxamide synthase: purC (G8D99_00380).
9) 1-(5'-Phosphoribosyl)-5-amino-4-(N-succinocarboxamide)-imidazole <=> 1-(5'-Phosphoribosyl)-5-amino-4-imidazolecarboxamide. 1-(5'-Phosphoribosyl)-5-amino-4-(N-succinocarboxamide)-imidazole <=> Fumarate + 1-(5'-Phosphoribosyl)-5-amino-4-imidazolecarboxamide (R04559, EC 4.3.2.2). Catalysed by adenylosuccinate lyase: purB (G8D99_04985).
10) 1-(5'-Phosphoribosyl)-5-amino-4-imidazolecarboxamide => 1-(5'-Phosphoribosyl)-5-formamido-4-imidazolecarboxamide. 10-Formyltetrahydrofolate + 1-(5'-Phosphoribosyl)-5-amino-4-imidazolecarboxamide <=> Tetrahydrofolate + 1-(5'-Phosphoribosyl)-5-formamido-4-imidazolecarboxamide (R04560, EC 2.1.2.3). Catalysed by phosphoribosylaminoimidazolecarboxamide formyltransferase / IMP cyclohydrolase: purH (G8D99_05605).
11) 1-(5'-Phosphoribosyl)-5-formamido-4-imidazolecarboxamide <=> IMP. IMP + H2O <=> 1-(5'-Phosphoribosyl)-5-formamido-4-imidazolecarboxamide (R01127, EC 3.5.4.10). Catalysed by phosphoribosylaminoimidazolecarboxamide formyltransferase / IMP cyclohydrolase: purH.

Guanine ribonucleotide biosynthesis, IMP => GDP,GTP (module M00050, complete in this genome)
1) IMP => Xanthosine 5'-phosphate. IMP + NAD+ + H2O <=> Xanthosine 5'-phosphate + NADH + H+ (R01130, EC 1.1.1.205). Catalysed by IMP dehydrogenase: guaB (G8D99_00830).
2) Xanthosine 5'-phosphate => GMP. ATP + Xanthosine 5'-phosphate + Ammonia <=> AMP + Diphosphate + GMP (R01230, EC 6.3.5.2). Catalysed by GMP synthase (glutamine-hydrolysing): G8D99_06665, guaA (G8D99_14870). Alternatively: ATP + Xanthosine 5'-phosphate + L-Glutamine + H2O <=> AMP + Diphosphate + GMP + L-Glutamate (R01231, EC 6.3.5.2). Catalysed by GMP synthase (glutamine-hydrolysing): G8D99_06665, guaA.
3) GMP <=> GDP. ATP + GMP <=> ADP + GDP (R00332, EC 2.7.4.8). Catalysed by guanylate kinase: gmk (G8D99_13815).
4) GDP <=> GTP. ATP + GDP <=> ADP + GTP (R00330, EC 2.7.4.6). Catalysed by nucleoside-diphosphate kinase: ndk (G8D99_02480).

Adenine ribonucleotide biosynthesis, IMP => ADP,ATP (module M00049, complete in this genome)
1) IMP => N6-(1,2-Dicarboxyethyl)-AMP. GTP + IMP + L-Aspartate <=> GDP + Orthophosphate + N6-(1,2-Dicarboxyethyl)-AMP (R01135, EC 6.3.4.4). Catalysed by adenylosuccinate synthase: G8D99_05240.
2) N6-(1,2-Dicarboxyethyl)-AMP => AMP. N6-(1,2-Dicarboxyethyl)-AMP <=> Fumarate + AMP (R01083, EC 4.3.2.2). Catalysed by adenylosuccinate lyase: purB.
3) AMP <=> ADP. ATP + AMP <=> 2 ADP (R00127, EC 2.7.4.3). Catalysed by adenylate kinase: adk (G8D99_10965).
4) ADP <=> ATP. ATP + NDP <=> ADP + Nucleoside triphosphate (R00331, EC 2.7.4.6). Catalysed by nucleoside-diphosphate kinase: ndk.

Deoxyribonucleotide biosynthesis, ADP/GDP/CDP/UDP => dATP/dGTP/dCTP/dUTP (module M00053, complete in this genome)
1) ADP => dADP. dADP + Thioredoxin disulfide + H2O <=> Thioredoxin + ADP (R02017, EC 1.17.4.1). Catalysed by ribonucleoside-diphosphate reductase alpha chain: G8D99_03300; ribonucleoside-diphosphate reductase beta chain: G8D99_03295.
2) dADP <=> dATP. ATP + dADP <=> ADP + dATP (R01137, EC 2.7.4.6). Catalysed by nucleoside-diphosphate kinase: ndk.
3) New starting compound: GDP => dGDP. dGDP + Thioredoxin disulfide + H2O <=> GDP + Thioredoxin (R02019, EC 1.17.4.1). Catalysed by ribonucleoside-diphosphate reductase alpha chain: G8D99_03300; ribonucleoside-diphosphate reductase beta chain: G8D99_03295.
4) dGDP <=> dGTP. ATP + dGDP <=> ADP + dGTP (R01857, EC 2.7.4.6). Catalysed by nucleoside-diphosphate kinase: ndk.
5) New starting compound: CDP => dCDP. dCDP + Thioredoxin disulfide + H2O <=> Thioredoxin + CDP (R02024, EC 1.17.4.1). Catalysed by ribonucleoside-diphosphate reductase alpha chain: G8D99_03300; ribonucleoside-diphosphate reductase beta chain: G8D99_03295.
6) dCDP => dCTP. ATP + dCDP <=> ADP + dCTP (R02326, EC 2.7.4.6). Catalysed by nucleoside-diphosphate kinase: ndk.
7) New starting compound: UDP => dUDP. dUDP + Thioredoxin disulfide + H2O <=> Thioredoxin + UDP (R02018, EC 1.17.4.1). Catalysed by ribonucleoside-diphosphate reductase alpha chain: G8D99_03300; ribonucleoside-diphosphate reductase beta chain: G8D99_03295.
8) dUDP => dUTP. ATP + dUDP <=> ADP + dUTP (R02331, EC 2.7.4.6). Catalysed by nucleoside-diphosphate kinase: ndk.

Purine degradation, xanthine => urea (module M00546, partly present)
1) Xanthine => Urate. Reaction R02103 or R02107. No gene is listed for this step.
2) Urate => 5-Hydroxyisourate. Urate + NADH + H+ + Oxygen <=> 5-Hydroxyisourate + NAD+ + H2O (R09514, EC 1.14.13.113). Catalysed by FAD-dependent urate hydroxylase: hpxO (G8D99_00655).
3) 5-Hydroxyisourate => 5-Hydroxy-2-oxo-4-ureido-2,5-dihydro-1H-imidazole-5-carboxylate. 5-Hydroxyisourate + H2O <=> 5-Hydroxy-2-oxo-4-ureido-2,5-dihydro-1H-imidazole-5-carboxylate (R06601, EC 3.5.2.17). Catalysed by 5-hydroxyisourate hydrolase: uraH (G8D99_00675), uraH (G8D99_08065).
4) 5-Hydroxy-2-oxo-4-ureido-2,5-dihydro-1H-imidazole-5-carboxylate => (S)-Allantoin. 5-Hydroxy-2-oxo-4-ureido-2,5-dihydro-1H-imidazole-5-carboxylate <=> (S)-Allantoin + CO2 (R06604, EC 4.1.1.97). Catalysed by 2-oxo-4-hydroxy-4-carboxy-5-ureidoimidazoline decarboxylase: uraD (G8D99_00680).
5) (S)-Allantoin <=> Allantoate. (S)-Allantoin + H2O <=> Allantoate (R02425, EC 3.5.2.5). Catalysed by allantoinase: puuE (G8D99_00685).
6) Allantoate <=> Urea. Allantoate + H2O <=> (S)-Ureidoglycolate + Urea (R02422, EC 3.5.3.4). Catalysed by allantoicase: G8D99_00650.

Adenine ribonucleotide degradation, AMP => Urate (module M00958, partly present)
1) AMP => IMP. Reaction R00181. No gene is listed for this step.
2) IMP => Inosine. IMP + H2O <=> Inosine + Orthophosphate (R01126, EC 3.1.3.5, 3.1.3.-). Catalysed by 5'/3'-nucleotidase: surE (G8D99_05035); GMP/IMP 5'-nucleotidase: G8D99_07135.
3) From the substrate of step 1: AMP => Adenosine. AMP + H2O <=> Adenosine + Orthophosphate (R00183, EC 3.1.3.5). Catalysed by 5'/3'-nucleotidase: surE.
4) Adenosine => Inosine. Adenosine + H2O <=> Inosine + Ammonia (R01560, EC 3.5.4.4). Catalysed by purine-nucleoside/S-methyl-5'-thioadenosine phosphorylase / adenosine deaminase: pgeF (G8D99_11160).
5) Inosine <=> Hypoxanthine. Inosine + Orthophosphate <=> Hypoxanthine + alpha-D-Ribose 1-phosphate (R01863, EC 2.4.2.1). Catalysed by purine-nucleoside/S-methyl-5'-thioadenosine phosphorylase / adenosine deaminase: pgeF; purine/pyrimidine-nucleoside phosphorylase: G8D99_13960.
6) Hypoxanthine => Xanthine. Reaction R01768 or R01769. No gene is listed for this step.
7) Xanthine => Urate. Reaction R02103 or R02107. No gene is listed for this step.

Guanine ribonucleotide degradation, GMP => Urate (module M00959, partly present)
1) GMP => Guanosine. GMP + H2O <=> Guanosine + Orthophosphate (R01227, EC 3.1.3.5, 3.1.3.-). Catalysed by 5'/3'-nucleotidase: surE; GMP/IMP 5'-nucleotidase: G8D99_07135.
2) Guanosine <=> Guanine. Guanosine + Orthophosphate <=> Guanine + alpha-D-Ribose 1-phosphate (R02147, EC 2.4.2.1). Catalysed by purine-nucleoside/S-methyl-5'-thioadenosine phosphorylase / adenosine deaminase: pgeF; purine/pyrimidine-nucleoside phosphorylase: G8D99_13960.
3) Guanine => Xanthine. Guanine + H2O <=> Xanthine + Ammonia (R01676, EC 3.5.4.3). Catalysed by guanine deaminase: guaD (G8D99_15455).
4) Xanthine => Urate. Reaction R02103 or R02107. No gene is listed for this step.

Further reactions
- D-Ribose 5-phosphate => 5-Phospho-alpha-D-ribose 1-diphosphate. ATP + D-Ribose 5-phosphate <=> AMP + 5-Phospho-alpha-D-ribose 1-diphosphate (R01049, EC 2.7.6.1). Catalysed by ribose-phosphate pyrophosphokinase: G8D99_11220.
- 1-(5'-Phosphoribosyl)-5-amino-4-imidazolecarboxamide <=> 5-Amino-4-imidazolecarboxyamide. 1-(5'-Phosphoribosyl)-5-amino-4-imidazolecarboxamide + Diphosphate <=> 5-Amino-4-imidazolecarboxyamide + 5-Phospho-alpha-D-ribose 1-diphosphate (R04378, EC 2.4.2.7). Catalysed by adenine phosphoribosyltransferase: G8D99_11500.
- Adenine => Hypoxanthine. Adenine + H2O <=> Hypoxanthine + Ammonia (R01244, EC 3.5.4.2). Catalysed by adenine deaminase: G8D99_05170.
- Hypoxanthine => IMP. IMP + Diphosphate <=> Hypoxanthine + 5-Phospho-alpha-D-ribose 1-diphosphate (R01132, EC 2.4.2.8). Catalysed by hypoxanthine phosphoribosyltransferase: hpt (G8D99_15460).
- dAMP <=> dADP. ATP + dAMP <=> ADP + dADP (R01547, EC 2.7.4.3). Catalysed by adenylate kinase: adk.
- dAMP <=> Deoxyadenosine. dAMP + H2O <=> Deoxyadenosine + Orthophosphate (R02088, EC 3.1.3.5). Catalysed by 5'/3'-nucleotidase: surE.
- AMP <=> Adenine. AMP + Diphosphate <=> Adenine + 5-Phospho-alpha-D-ribose 1-diphosphate (R00190, EC 2.4.2.7). Catalysed by adenine phosphoribosyltransferase: G8D99_11500.
- Adenosine <=> Adenine. Adenosine + Orthophosphate <=> Adenine + alpha-D-Ribose 1-phosphate (R01561, EC 2.4.2.1). Catalysed by purine-nucleoside/S-methyl-5'-thioadenosine phosphorylase / adenosine deaminase: pgeF; purine/pyrimidine-nucleoside phosphorylase: G8D99_13960.
- Xanthine => Xanthosine 5'-phosphate. Xanthosine 5'-phosphate + Diphosphate <=> Xanthine + 5-Phospho-alpha-D-ribose 1-diphosphate (R02142, EC 2.4.2.22, 2.4.2.8). Catalysed by hypoxanthine phosphoribosyltransferase: hpt; xanthine phosphoribosyltransferase: G8D99_02110.
- Xanthosine 5'-phosphate => Xanthosine. Xanthosine 5'-phosphate + H2O <=> Xanthosine + Orthophosphate (R02719, EC 3.1.3.5). Catalysed by 5'/3'-nucleotidase: surE.
- Xanthosine <=> Xanthine. Xanthosine + Orthophosphate <=> Xanthine + alpha-D-Ribose 1-phosphate (R02297, EC 2.4.2.1). Catalysed by purine/pyrimidine-nucleoside phosphorylase: G8D99_13960.
- (S)-Allantoin <=> (R)(-)-Allantoin (R03925, EC 5.1.99.3). Catalysed by allantoin racemase: G8D99_02890.
- (S)-Ureidoglycolate <=> Urea + Glyoxylate. (S)-Ureidoglycolate <=> Glyoxylate + Urea (R00776, EC 4.3.2.3). Catalysed by ureidoglycolate lyase: G8D99_00645.
- Urea => HCO3- + Ammonia. Urea + 2 H2O <=> HCO3- + 2 Ammonia (R13420, EC 3.5.1.5). Catalysed by urease subunit alpha: ureC (G8D99_13200); urease subunit beta: G8D99_13205; urease subunit gamma: ureA (G8D99_13210).
- P1,P4-Bis(5'-adenosyl)tetraphosphate => ADP. P1,P4-Bis(5'-adenosyl)tetraphosphate + H2O <=> 2 ADP (R00125, EC 3.6.1.41). Catalysed by bis(5'-nucleosyl)-tetraphosphatase (symmetrical): G8D99_12410.
- ATP => AMP. ATP + H2O <=> AMP + Diphosphate (R00087, EC 3.6.1.9). Catalysed by nucleoside triphosphate diphosphatase: mazG (G8D99_12745).
- ATP => 3',5'-Cyclic AMP. ATP <=> 3',5'-Cyclic AMP + Diphosphate (R00089, EC 4.6.1.1). Catalysed by adenylate cyclase: G8D99_07190.
- 3',5'-Cyclic AMP => AMP. 3',5'-Cyclic AMP + H2O <=> AMP (R00191, EC 3.1.4.53). Catalysed by 3',5'-cyclic-AMP phosphodiesterase: cpdA (G8D99_14335).
- Guanine => GMP. GMP + Diphosphate <=> Guanine + 5-Phospho-alpha-D-ribose 1-diphosphate (R01229, EC 2.4.2.22, 2.4.2.8). Catalysed by hypoxanthine phosphoribosyltransferase: hpt; xanthine phosphoribosyltransferase: G8D99_02110.
- dGTP => dGMP. dGTP + H2O <=> dGMP + Diphosphate (R01855, EC 3.6.1.-). Catalysed by XTP/dITP diphosphohydrolase: rdgB (G8D99_12985).
- dGMP <=> Deoxyguanosine. dGMP + H2O <=> Deoxyguanosine + Orthophosphate (R01968, EC 3.1.3.5). Catalysed by 5'/3'-nucleotidase: surE.
- dGMP <=> dGDP. ATP + dGMP <=> ADP + dGDP (R02090, EC 2.7.4.8). Catalysed by guanylate kinase: gmk.
- N6-Succino-2-amino-2'-deoxyadenylate => dZMP. N6-Succino-2-amino-2'-deoxyadenylate <=> dZMP + Fumarate (R12851, EC 4.3.2.2). Catalysed by adenylosuccinate lyase: purB.
- dZMP => dZDP. dZMP + ATP <=> dZDP + ADP (R12852, EC 2.7.4.8). Catalysed by guanylate kinase: gmk.
- dZDP => dZTP. dZDP + ATP <=> dZTP + ADP (R12853, EC 2.7.4.6). Catalysed by nucleoside-diphosphate kinase: ndk.
- dGTP => Deoxyguanosine. dGTP + H2O <=> Deoxyguanosine + Triphosphate (R01856, EC 3.1.5.1). Catalysed by dGTPase: G8D99_04970.
- GTP => GMP. GTP + H2O <=> GMP + Diphosphate (R00426, EC 3.6.1.9). Catalysed by nucleoside triphosphate diphosphatase: mazG.
- GTP => Guanosine 3'-diphosphate 5'-triphosphate. ATP + GTP <=> AMP + Guanosine 3'-diphosphate 5'-triphosphate (R00429, EC 2.7.6.5). Catalysed by GTP pyrophosphokinase: G8D99_12755; GTP diphosphokinase / guanosine-3',5'-bis(diphosphate) 3'-diphosphatase: G8D99_13825.
- Guanosine 3'-diphosphate 5'-triphosphate <=> Guanosine 3',5'-bis(diphosphate). Guanosine 3'-diphosphate 5'-triphosphate + H2O <=> Guanosine 3',5'-bis(diphosphate) + Orthophosphate (R03409, EC 3.6.1.11, 3.6.1.40). Catalysed by exopolyphosphatase / guanosine-5'-triphosphate,3'-diphosphate pyrophosphatase: ppx (G8D99_12600).
- Guanosine 3',5'-bis(diphosphate) <=> GDP. Guanosine 3',5'-bis(diphosphate) + H2O <=> GDP + Diphosphate (R00336, EC 3.1.7.2). Catalysed by GTP diphosphokinase / guanosine-3',5'-bis(diphosphate) 3'-diphosphatase: G8D99_13825.
- GTP => 3',5'-Cyclic GMP. GTP <=> 3',5'-Cyclic GMP + Diphosphate (R00434, EC 4.6.1.1). Catalysed by adenylate cyclase: G8D99_07190.
- IDP <=> ITP. ATP + IDP <=> ADP + ITP (R00722, EC 2.7.4.6). Catalysed by nucleoside-diphosphate kinase: ndk.
- ITP => IMP. ITP + H2O <=> IMP + Diphosphate (R00720, EC 3.6.1.66). Catalysed by XTP/dITP diphosphohydrolase: rdgB; nucleoside triphosphate diphosphatase: mazG.
- ADP-ribose => D-Ribose 5-phosphate. ADP-ribose + H2O <=> AMP + D-Ribose 5-phosphate (R01054, EC 3.6.1.13, 3.6.1.-). Catalysed by ADP-ribose diphosphatase: G8D99_14330.
- alpha-D-Ribose 1-phosphate <=> D-Ribose 5-phosphate (R01057, EC 5.4.2.2). Catalysed by phosphomannomutase / phosphoglucomutase: G8D99_11830.
- XTP => Xanthosine 5'-phosphate. XTP + H2O <=> Xanthosine 5'-phosphate + Diphosphate (R02720, EC 3.6.1.66). Catalysed by XTP/dITP diphosphohydrolase: rdgB.
- dIDP <=> dITP. ATP + dIDP <=> ADP + dITP (R03530, EC 2.7.4.6). Catalysed by nucleoside-diphosphate kinase: ndk.
- dITP => 2'-Deoxyinosine 5'-phosphate. dITP + H2O <=> 2'-Deoxyinosine 5'-phosphate + Diphosphate (R03531, EC 3.6.1.66). Catalysed by XTP/dITP diphosphohydrolase: rdgB.
- 3'-AMP => Adenosine. 3'-AMP + H2O <=> Adenosine + Orthophosphate (R01562, EC 3.1.3.6). Catalysed by 5'/3'-nucleotidase: surE.
- Guanosine 3'-phosphate => Guanosine. Guanosine 3'-phosphate + H2O <=> Guanosine + Orthophosphate (R02148, EC 3.1.3.6). Catalysed by 5'/3'-nucleotidase: surE.
- Sulfate => Adenylyl sulfate. ATP + Sulfate <=> Diphosphate + Adenylyl sulfate (R00529, EC 2.7.7.4). Catalysed by sulfate adenylyltransferase subunit 1: cysN (G8D99_11470); sulfate adenylyltransferase subunit 2: cysD (G8D99_11475).

Modules complete in this genome
- De novo purine biosynthesis, PRPP + glutamine => IMP (M00048)
- Adenine ribonucleotide biosynthesis, IMP => ADP,ATP (M00049)
- Guanine ribonucleotide biosynthesis, IMP => GDP,GTP (M00050)
- Deoxyribonucleotide biosynthesis, ADP/GDP/CDP/UDP => dATP/dGTP/dCTP/dUTP (M00053)
- PRPP biosynthesis, ribose-5P => PRPP (M00005)
